Organism: Pseudozyma flocculosa. Proteins placed by automatic annotation (unreviewed entries).

Sub-pathway: D-ribose 5-phosphate from beta-D-ribopyranose
Step 2 of 2: ribokinase (EC 2.7.1.15). Genes: PSFLO_01748 (A0A5C3EY04)
  D-ribose + ATP = D-ribose 5-phosphate + ADP + H(+) [RHEA:13697]

Pathway: D-ribose degradation (carbohydrate metabolism) in Pseudozyma flocculosa.
